L-homocysteine biosynthesis in Halorubrum vacuolatum

Class: Amino-acid biosynthesis. Proteins placed by automatic annotation (unreviewed entries).

Sub-pathway: L-homocysteine from S-adenosyl-L-homocysteine
Step 1 of 1: adenosylhomocysteinase (EC 3.13.2.1). Genes: ahcY (SAMN06264855_10985, A0A238WRF6)
  S-adenosyl-L-homocysteine + H2O = L-homocysteine + adenosine [RHEA:21708]
